Ribosome - Bactrocera dorsalis (oriental fruit fly)
KEGG pathway bdr03010
Organism: Bactrocera dorsalis (oriental fruit fly) (Eukaryotes > Animals > Insects > Diptera)
The steps and any description are KEGG's general ones. This genome's genes are matched to them by orthology.
Class: Genetic Information Processing > Translation

Genes
  mRpS2 (105231234): 28S ribosomal protein S2, mitochondrial [K02967]
  mRpS5 (105227691): 28S ribosomal protein S5, mitochondrial [K02988]
  mRpS6 (105231435): probable 28S ribosomal protein S6, mitochondrial [K02990]
  mRpS7 (105233574): 28S ribosomal protein S7, mitochondrial [K02992]
  mRpS9 (105222711): 28S ribosomal protein S9, mitochondrial [K02996]
  mRpS10 (105223321): 28S ribosomal protein S10, mitochondrial [K02946]
  mRpS11 (105233646): 30S ribosomal protein S11 [K02948]
  105232004: 40S ribosomal protein S12, mitochondrial [K02950]
  mRpS14 (105228842): 28S ribosomal protein S14, mitochondrial [K02954]
  bonsai (105227582): 28S ribosomal protein S15, mitochondrial [K02956]
  mRpS16 (105230578): probable 28S ribosomal protein S16, mitochondrial [K02959]
  mRpS17 (105227300): 28S ribosomal protein S17, mitochondrial [K02961]
  mRpS18C (105231769): 28S ribosomal protein S18c, mitochondrial [K02963]
  mRpS18A (105230453): 28S ribosomal protein S18a, mitochondrial [K02963]
  mRpS21 (105229901): 28S ribosomal protein S21, mitochondrial [K02970]
  RpS2 (105224955): 40S ribosomal protein S2 [K02981]
  RpS3 (105231498): 40S ribosomal protein S3 [K02985]
  125778884: 40S ribosomal protein S3-like [K02985]
  RpS3A (105231328): 40S ribosomal protein S3a [K02984]
  RpS4 (105232630): 40S ribosomal protein S4 [K02987]
  RpS5a (105225493): 40S ribosomal protein S5a [K02989]
  RpS6 (105226523): 40S ribosomal protein S6 [K02991]
  RpS7 (105231783): 40S ribosomal protein S7 [K02993]
  RpS8 (105232266): 40S ribosomal protein S8 isoform X1 [K02995]
  RpS9 (105230054): 40S ribosomal protein S9 [K02997]
  RpS10b (105233313): 40S ribosomal protein S10b [K02947]
  RpS11 (105233555): 40S ribosomal protein S11 isoform X1 [K02949]
  RpS12 (105224263): 40S ribosomal protein S12 [K02951]
  RpS13 (105231578): 40S ribosomal protein S13 [K02953]
  105229748: 40S ribosomal protein S14a [K02955]
  RpS15 (105227307): uncharacterized protein LOC105227307 [K02958]
  105225212: 40S ribosomal protein S15Aa [K02957]
  RpS16 (105226817): 40S ribosomal protein S16 [K02960]
  RpS17 (105225594): 40S ribosomal protein S17 [K02962]
  RpS18 (105223849): 40S ribosomal protein S18 [K02964]
  RpS19a (105231972): 40S ribosomal protein S19a [K02966]
  RpS20 (105222138): 40S ribosomal protein S20 [K02969]
  RpS21 (105223484): 40S ribosomal protein S21 [K02971]
  RpS23 (105225397): 40S ribosomal protein S23 [K02973]
  RpS24 (105230661): 40S ribosomal protein S24 [K02974]
  RpS25 (105230273): 40S ribosomal protein S25 [K02975]
  RpS26 (105228152): 40S ribosomal protein S26 isoform X2 [K02976]
  RpS27 (105226552): 40S ribosomal protein S27 [K02978]
  RpS27A (105230070): ubiquitin-40S ribosomal protein S27a [K02977]
  RpS28b (105227232): 40S ribosomal protein S28 [K02979]
  RpS29 (105231091): 40S ribosomal protein S29 [K02980]
  RpS30 (105234150): FAU ubiquitin-like and ribosomal protein S30 [K02983]
  sta (105233101): 40S ribosomal protein SA [K02998]
  mRpL1 (105225848): 39S ribosomal protein L1, mitochondrial [K02863]
  mRpL2 (105229450): 39S ribosomal protein L2, mitochondrial [K02886]
  mRpL3 (105228601): 39S ribosomal protein L3, mitochondrial [K02906]
  mRpL4 (105231212): 39S ribosomal protein L4, mitochondrial [K02926]
  mRpL12 (105232643): 39S ribosomal protein L12, mitochondrial [K02935]
  mRpL9 (105229862): 39S ribosomal protein L9, mitochondrial [K02939]
  mRpL10 (125775256): 39S ribosomal protein L10, mitochondrial [K02864]
  mRpL11 (105227607): 39S ribosomal protein L11, mitochondrial [K02867]
  mRpL14 (105233472): 39S ribosomal protein L14, mitochondrial [K02874]
  mRpL15 (105225412): 39S ribosomal protein L15, mitochondrial [K02876]
  mRpL16 (125778151): 39S ribosomal protein L16, mitochondrial [K02878]
  mRpL17 (105230096): 39S ribosomal protein L17, mitochondrial [K02879]
  mRpL18 (105222109): 39S ribosomal protein L18, mitochondrial [K02881]
  mRpL19 (105231513): 39S ribosomal protein L19, mitochondrial [K02884]
  mRpL20 (105223781): 39S ribosomal protein L20, mitochondrial [K02887]
  mRpL21 (105230069): 39S ribosomal protein L21, mitochondrial [K02888]
  mRpL22 (105225716): 39S ribosomal protein L22, mitochondrial [K02890]
  mRpL23 (105227958): 39S ribosomal protein L23, mitochondrial [K02892]
  mRpL24 (105233300): probable 39S ribosomal protein L24, mitochondrial [K02895]
  mRpL27 (105231241): 39S ribosomal protein L27, mitochondrial [K02899]
  mRpL28 (105231198): 39S ribosomal protein L28, mitochondrial [K02902]
  mRpL30 (105232125): 39S ribosomal protein L30, mitochondrial [K02907]
  mRpL32 (105226405): 39S ribosomal protein L32, mitochondrial [K02911]
  mRpL33 (105232176): 39S ribosomal protein L33, mitochondrial [K02913]
  mRpL34 (105228927): 39S ribosomal protein L34, mitochondrial [K02914]
  mRpL35 (109579270): 39S ribosomal protein L35, mitochondrial [K02916]
  mRpL36 (105222233): 39S ribosomal protein L36, mitochondrial [K02919]
  RpL3 (105229632): 60S ribosomal protein L3 isoform X1 [K02925]
  RpL4 (105222823): 60S ribosomal protein L4 [K02930]
  RpL5 (105221815): 60S ribosomal protein L5 [K02932]
  RpL6 (105231631): 60S ribosomal protein L6 [K02934]
  RpL7 (105232444): 60S ribosomal protein L7 [K02937]
  RpL7-like (105224390): uncharacterized protein LOC105224390 [K02937]
  RpL7A (105234060): 60S ribosomal protein L7a [K02936]
  RpL8 (105229086): 60S ribosomal protein L8 [K02938]
  RpL9 (105222335): 60S ribosomal protein L9 [K02940]
  RpL10 (105223341): 60S ribosomal protein L10 [K02866]
  RpL10Ab (105227415): 60S ribosomal protein L10a-2 [K02865]
  RpL11 (105226870): 60S ribosomal protein L11 [K02868]
  RpL12 (105228131): 60S ribosomal protein L12 [K02870]
  RpL13 (105225076): 60S ribosomal protein L13 [K02873]
  RpL13A (105226541): 60S ribosomal protein L13a [K02872]
  RpL14 (105223967): 60S ribosomal protein L14 [K02875]
  RpL15 (105225164): 60S ribosomal protein L15 [K02877]
  RpL17 (105226154): 60S ribosomal protein L17 [K02880]
  RpL18 (105231447): 60S ribosomal protein L18 [K02883]
  RpL18A (105226215): 60S ribosomal protein L18a [K02882]
  RpL19 (105225899): 60S ribosomal protein L19 [K02885]
  RpL21 (105221804): 60S ribosomal protein L21 [K02889]
  RpL22 (105232157): 60S ribosomal protein L22 [K02891]
  RpL23 (105225377): 60S ribosomal protein L23 [K02894]
  RpL23A (105224416): 60S ribosomal protein L23a [K02893]
  RpL24-like (105231656): probable ribosome biogenesis protein RLP24 [K02896]
  RpL24 (105223301): 60S ribosomal protein L24 [K02896]
  RpL26 (105227874): 60S ribosomal protein L26 [K02898]
  RpL27 (105231641): 60S ribosomal protein L27 [K02901]
  RpL27A (105231240): 60S ribosomal protein L27a [K02900]
  RpL28 (105227992): 60S ribosomal protein L28 [K02903]
  RpL29 (105222902): 60S ribosomal protein L29 [K02905]
  RpL30 (105226951): 60S ribosomal protein L30 [K02908]
  RpL31 (105228373): 60S ribosomal protein L31 [K02910]
  RpL32 (105230855): 60S ribosomal protein L32 [K02912]
  RpL34a (105228762): 60S ribosomal protein L34 [K02915]
  RpL35 (125778157): 60S ribosomal protein L35 [K02918]
  RpL35A (105228532): 60S ribosomal protein L35a [K02917]
  RpL36 (105226559): 60S ribosomal protein L36 [K02920]
  RpL37a (105222978): probable 60S ribosomal protein L37-A [K02922]
  RpL37A (105224386): 60S ribosomal protein L37a [K02921]
  RpL38 (105223210): 60S ribosomal protein L38 [K02923]
  RpL39 (105228144): 60S ribosomal protein L39 [K02924]
  RpL40 (105230763): ubiquitin-60S ribosomal protein L40 [K02927]
  RpL36A (105228722): 60S ribosomal protein L44 [K02929]
  RpLP0 (105229480): 60S acidic ribosomal protein P0 [K02941]
  RpLP1 (105224365): 60S acidic ribosomal protein P1 [K02942]
  RpLP2 (105232071): 60S acidic ribosomal protein P2 [K02943]
